Pyridoxine 5'-phosphate biosynthesis in Flavisolibacter ginsenosidimutans

Class: Cofactor biosynthesis. Proteins placed by automatic annotation (unreviewed entries).

Sub-pathway: pyridoxine 5'-phosphate from D-erythrose 4-phosphate
Step 3 of 5: phosphoserine transaminase (EC 2.6.1.52). Genes: serC (FSB75_15420, A0A5B8UKZ3)
  O-phospho-L-serine + 2-oxoglutarate = 3-phosphooxypyruvate + L-glutamate [RHEA:14329]
  4-(phosphooxy)-L-threonine + 2-oxoglutarate = (R)-3-hydroxy-2-oxo-4-phosphooxybutanoate + L-glutamate [RHEA:16573]
Step 5 of 5: pyridoxine 5'-phosphate synthase (EC 2.6.99.2). Genes: pdxJ (FSB75_20315, A0A5B8UQ59)
  3-amino-2-oxopropyl phosphate + 1-deoxy-D-xylulose 5-phosphate = pyridoxine 5'-phosphate + phosphate + 2 H2O + H(+) [RHEA:15265]
